Polyunsaturated fatty acid biosynthesis in Odocoileus virginianus

Class: Lipid metabolism. Proteins placed by automatic annotation (unreviewed entries).

Member: very-long-chain 3-oxoacyl-CoA synthase (EC 2.3.1.199). Genes: ELOVL3 (A0A6J0XW29)
  a very-long-chain acyl-CoA + malonyl-CoA + H(+) = a very-long-chain 3-oxoacyl-CoA + CO2 + CoA [RHEA:32727]
Member: very-long-chain 3-oxoacyl-CoA synthase (EC 2.3.1.199). Genes: ELOVL5 (A0A6J0YAS2)
  a very-long-chain acyl-CoA + malonyl-CoA + H(+) = a very-long-chain 3-oxoacyl-CoA + CO2 + CoA [RHEA:32727]
  (5Z,8Z,11Z,14Z)-eicosatetraenoyl-CoA + malonyl-CoA + H(+) = (7Z,10Z,13Z,16Z)-3-oxodocosatetraenoyl-CoA + CO2 + CoA [RHEA:36475]
  (9Z,12Z)-octadecadienoyl-CoA + malonyl-CoA + H(+) = (11Z,14Z)-3-oxoicosa-11,14-dienoyl-CoA + CO2 + CoA [RHEA:36503]
  (9Z)-octadecenoyl-CoA + malonyl-CoA + H(+) = 3-oxo-(11Z)-eicosenoyl-CoA + CO2 + CoA [RHEA:36511]
  (9Z,12Z,15Z)-octadecatrienoyl-CoA + malonyl-CoA + H(+) = (11Z,14Z,17Z)-3-oxoeicosatrienoyl-CoA + CO2 + CoA [RHEA:36523]
  (11Z)-octadecenoyl-CoA + malonyl-CoA + H(+) = 3-oxo-(13Z)-eicosenoyl-CoA + CO2 + CoA [RHEA:39679]
  (9Z)-hexadecenoyl-CoA + malonyl-CoA + H(+) = 3-oxo-(11Z)-octadecenoyl-CoA + CO2 + CoA [RHEA:39675]
  (6Z,9Z,12Z)-octadecatrienoyl-CoA + malonyl-CoA + H(+) = 3-oxo-(8Z,11Z,14Z)-eicosatrienoyl-CoA + CO2 + CoA [RHEA:35379]
  (6Z,9Z,12Z,15Z)-octadecatetraenoyl-CoA + malonyl-CoA + H(+) = 3-oxo-(8Z,11Z,14Z,17Z)-eicosatetraenoyl-CoA + CO2 + CoA [RHEA:35391]
Member: acyl-CoA (8-3)-desaturase (EC 1.14.19.44). Genes: FADS1 (A0A6J0ZFJ1)
  (8Z,11Z,14Z,17Z)-eicosatetraenoyl-CoA + 2 Fe(II)-[cytochrome b5] + O2 + 2 H(+) = (5Z,8Z,11Z,14Z,17Z)-eicosapentaenoyl-CoA + 2 Fe(III)-[cytochrome b5] + 2 H2O [RHEA:46420]
  (8Z,11Z,14Z)-eicosatrienoyl-CoA + 2 Fe(II)-[cytochrome b5] + O2 + 2 H(+) = (5Z,8Z,11Z,14Z)-eicosatetraenoyl-CoA + 2 Fe(III)-[cytochrome b5] + 2 H2O [RHEA:46424]
  (11E)-octadecenoyl-CoA + 2 Fe(II)-[cytochrome b5] + O2 + 2 H(+) = (5Z,11E)-octadecadienoyl-CoA + 2 Fe(III)-[cytochrome b5] + 2 H2O [RHEA:46060]
Member: acyl-CoA 6-desaturase (EC 1.14.19.3). Genes: FADS2 (A0A6J0ZEQ7)
  (9Z,12Z)-octadecadienoyl-CoA + 2 Fe(II)-[cytochrome b5] + O2 + 2 H(+) = (6Z,9Z,12Z)-octadecatrienoyl-CoA + 2 Fe(III)-[cytochrome b5] + 2 H2O [RHEA:47140]
  (9Z,12Z,15Z)-octadecatrienoyl-CoA + 2 Fe(II)-[cytochrome b5] + O2 + 2 H(+) = (6Z,9Z,12Z,15Z)-octadecatetraenoyl-CoA + 2 Fe(III)-[cytochrome b5] + 2 H2O [RHEA:47144]
  (9Z,12Z,15Z,18Z,21Z)-tetracosapentaenoyl-CoA + 2 Fe(II)-[cytochrome b5] + O2 + 2 H(+) = (6Z,9Z,12Z,15Z,18Z,21Z)-tetracosahexaenoyl-CoA + 2 Fe(III)-[cytochrome b5] + 2 H2O [RHEA:36999]
  (11Z,14Z,17Z)-eicosatrienoyl-CoA + 2 Fe(II)-[cytochrome b5] + O2 + 2 H(+) = (8Z,11Z,14Z,17Z)-eicosatetraenoyl-CoA + 2 Fe(III)-[cytochrome b5] + 2 H2O [RHEA:39571]
  (11E)-octadecenoyl-CoA + 2 Fe(II)-[cytochrome b5] + O2 + 2 H(+) = (6Z,11E)-octadecadienoyl-CoA + 2 Fe(III)-[cytochrome b5] + 2 H2O [RHEA:46064]
  (11Z,14Z)-eicosadienoyl-CoA + 2 Fe(II)-[cytochrome b5] + O2 + 2 H(+) = (8Z,11Z,14Z)-eicosatrienoyl-CoA + 2 Fe(III)-[cytochrome b5] + 2 H2O [RHEA:39567]
Other members. Genes: LOC110149748 (A0A6J0Z1H9), FADS3 (A0A6J0ZES2)
